L-threonine degradation via oxydo-reductase pathway in Pseudoduganella guangdongensis

Class: Amino-acid degradation. Proteins placed by automatic annotation (unreviewed entries).

Sub-pathway: glycine from L-threonine
Step 2 of 2: glycine C-acetyltransferase (EC 2.3.1.29). Genes: kbl (GTP41_16460, A0A6N9HK31)
  glycine + acetyl-CoA = (2S)-2-amino-3-oxobutanoate + CoA [RHEA:20736]
